# Citrate cycle (TCA cycle) - Aquabacterium olei
KEGG pathway aon00020
Organism: Aquabacterium olei (Prokaryotes > Bacteria > Betaproteobacteria > Aquabacterium)
The steps and any description are KEGG's general ones. This genome's genes are matched to them by orthology.
Class: Metabolism > Carbohydrate metabolism

The citrate cycle (TCA cycle, Krebs cycle) is an important aerobic pathway for the final steps of the oxidation of carbohydrates and fatty acids. The cycle starts with acetyl-CoA, the activated form of acetate, derived from glycolysis and pyruvate oxidation for carbohydrates and from beta oxidation of fatty acids. The two-carbon acetyl group in acetyl-CoA is transferred to the four-carbon compound of oxaloacetate to form the six-carbon compound of citrate. In a series of reactions two carbons in citrate are oxidized to CO2 and the reaction pathway supplies NADH for use in the oxidative phosphorylation and other metabolic processes. The pathway also supplies important precursor metabolites including 2-oxoglutarate. At the end of the cycle the remaining four-carbon part is transformed back to oxaloacetate. According to the genome sequence data, many organisms seem to lack genes for the full cycle, but contain genes for specific segments.

## Citrate cycle (TCA cycle, Krebs cycle) (module M00009, complete in this genome)
(1) Acetyl-CoA + Oxaloacetate <=> Citrate. Citrate + CoA <=> Acetyl-CoA + H2O + Oxaloacetate (R00351, EC 2.3.3.1). Catalysed by citrate synthase: gltA (DEH84_12245).
(2) Citrate <=> Isocitrate. Citrate <=> cis-Aconitate + H2O (R01325, EC 4.2.1.3). Catalysed by aconitate hydratase: acnA (DEH84_12385); aconitate hydratase 2 / 2-methylisocitrate dehydratase: acnB (DEH84_12340). Then: Isocitrate <=> cis-Aconitate + H2O (R01900, EC 4.2.1.3). Catalysed by aconitate hydratase: acnA; aconitate hydratase 2 / 2-methylisocitrate dehydratase: acnB. Alternatively: Citrate <=> Isocitrate (R01324, EC 4.2.1.3). Catalysed by aconitate hydratase: acnA; aconitate hydratase 2 / 2-methylisocitrate dehydratase: acnB.
(3) Isocitrate => 2-Oxoglutarate. Isocitrate + NADP+ <=> Oxalosuccinate + NADPH + H+ (R01899, EC 1.1.1.42). Catalysed by isocitrate dehydrogenase: DEH84_06555. Then: Oxalosuccinate <=> 2-Oxoglutarate + CO2 (R00268, EC 1.1.1.42). Catalysed by isocitrate dehydrogenase: DEH84_06555. Alternatively: Isocitrate + NADP+ <=> 2-Oxoglutarate + CO2 + NADPH + H+ (R00267, EC 1.1.1.42). Catalysed by isocitrate dehydrogenase: DEH84_06555.
(4) 2-Oxoglutarate + Enzyme N6-(lipoyl)lysine => [Dihydrolipoyllysine-residue succinyltransferase] S-succinyldihydrolipoyllysine. 2-Oxoglutarate + Thiamin diphosphate <=> 3-Carboxy-1-hydroxypropyl-ThPP + CO2 (R00621, EC 1.2.4.2). Catalysed by 2-oxoglutarate dehydrogenase E1 component: sucA (DEH84_08935). Then: 3-Carboxy-1-hydroxypropyl-ThPP + Enzyme N6-(lipoyl)lysine <=> [Dihydrolipoyllysine-residue succinyltransferase] S-succinyldihydrolipoyllysine + Thiamin diphosphate (R03316, EC 1.2.4.2). Catalysed by 2-oxoglutarate dehydrogenase E1 component: sucA. Alternatively: 2-Oxoglutarate + Enzyme N6-(lipoyl)lysine <=> [Dihydrolipoyllysine-residue succinyltransferase] S-succinyldihydrolipoyllysine + CO2 (R01700, EC 1.2.4.2). Catalysed by 2-oxoglutarate dehydrogenase E1 component: sucA.
(5) [Dihydrolipoyllysine-residue succinyltransferase] S-succinyldihydrolipoyllysine <=> Succinyl-CoA + Enzyme N6-(dihydrolipoyl)lysine. Succinyl-CoA + Enzyme N6-(dihydrolipoyl)lysine <=> CoA + [Dihydrolipoyllysine-residue succinyltransferase] S-succinyldihydrolipoyllysine (R02570, EC 2.3.1.61). Catalysed by 2-oxoglutarate dehydrogenase E2 component (dihydrolipoamide succinyltransferase): DEH84_08940.
(6) Enzyme N6-(dihydrolipoyl)lysine <=> Enzyme N6-(lipoyl)lysine. Enzyme N6-(dihydrolipoyl)lysine + NAD+ <=> Enzyme N6-(lipoyl)lysine + NADH + H+ (R07618, EC 1.8.1.4). Catalysed by dihydrolipoyl dehydrogenase: lpdA (DEH84_08945), lpdA (DEH84_09070).
(7) Succinyl-CoA <=> Succinate. ATP + Succinate + CoA <=> ADP + Orthophosphate + Succinyl-CoA (R00405, EC 6.2.1.5). Catalysed by succinyl-CoA synthetase alpha subunit: DEH84_02365; succinyl-CoA synthetase beta subunit: DEH84_02360. Alternatively: Succinyl-CoA + Acetate <=> Acetyl-CoA + Succinate (R10343, EC 2.8.3.18). Catalysed by succinyl-CoA:acetate CoA-transferase: DEH84_00500.
(8) Succinate <=> Fumarate. Quinone + Succinate <=> Hydroquinone + Fumarate (R02164, EC 1.3.5.1). Catalysed by succinate dehydrogenase flavoprotein subunit: DEH84_12260; succinate dehydrogenase iron-sulfur subunit: sdhB (DEH84_12255); succinate dehydrogenase cytochrome b subunit: sdhC (DEH84_12270); succinate dehydrogenase membrane anchor subunit: sdhD (DEH84_12265).
(9) Fumarate <=> (S)-Malate. (S)-Malate <=> Fumarate + H2O (R01082, EC 4.2.1.2). Catalysed by fumarate hydratase, class I: DEH84_11340; fumarate hydratase, class II: DEH84_03825.
(10) (S)-Malate <=> Oxaloacetate. (S)-Malate + NAD+ <=> Oxaloacetate + NADH + H+ (R00342, EC 1.1.1.37). Catalysed by malate dehydrogenase: DEH84_12280.

## Pyruvate oxidation, pyruvate => acetyl-CoA (module M00307, complete in this genome)
(1) Pyruvate + Thiamin diphosphate => 2-(alpha-Hydroxyethyl)thiamine diphosphate. Pyruvate + Thiamin diphosphate <=> 2-(alpha-Hydroxyethyl)thiamine diphosphate + CO2 (R00014, EC 1.2.4.1). Catalysed by pyruvate dehydrogenase E1 component: aceE (DEH84_09060).
(2) 2-(alpha-Hydroxyethyl)thiamine diphosphate + Enzyme N6-(lipoyl)lysine <=> [Dihydrolipoyllysine-residue acetyltransferase] S-acetyldihydrolipoyllysine + Thiamin diphosphate (R03270, EC 1.2.4.1). Catalysed by pyruvate dehydrogenase E1 component: aceE.
(3) [Dihydrolipoyllysine-residue acetyltransferase] S-acetyldihydrolipoyllysine <=> Acetyl-CoA + Enzyme N6-(dihydrolipoyl)lysine. Acetyl-CoA + Enzyme N6-(dihydrolipoyl)lysine <=> CoA + [Dihydrolipoyllysine-residue acetyltransferase] S-acetyldihydrolipoyllysine (R02569, EC 2.3.1.12). Catalysed by pyruvate dehydrogenase E2 component (dihydrolipoyllysine-residue acetyltransferase): aceF (DEH84_09065).
Alternative to steps 1-3: Pyruvate => Acetyl-CoA. Pyruvate + CoA + NAD+ <=> Acetyl-CoA + CO2 + NADH + H+ (R00209, EC 1.2.1.104). Catalysed by pyruvate dehydrogenase E1 component: aceE; dihydrolipoyl dehydrogenase: lpdA; pyruvate dehydrogenase E2 component (dihydrolipoyllysine-residue acetyltransferase): aceF.
(4) Enzyme N6-(dihydrolipoyl)lysine <=> Enzyme N6-(lipoyl)lysine. Reaction R07618 (lpdA), as in step 6 of module M00009.

## Further reactions
Oxaloacetate => Phosphoenolpyruvate. GTP + Oxaloacetate <=> GDP + Phosphoenolpyruvate + CO2 (R00431, EC 4.1.1.32). Catalysed by phosphoenolpyruvate carboxykinase (GTP): DEH84_15805.
Oxaloacetate => Phosphoenolpyruvate. ITP + Oxaloacetate <=> IDP + Phosphoenolpyruvate + CO2 (R00726, EC 4.1.1.32). Catalysed by phosphoenolpyruvate carboxykinase (GTP): DEH84_15805.

## Modules complete in this genome
Citrate cycle, first carbon oxidation, oxaloacetate => 2-oxoglutarate (M00010)
Citrate cycle, second carbon oxidation, 2-oxoglutarate => oxaloacetate (M00011)
Gluconeogenesis, oxaloacetate => fructose-6P (M00003)
Citrate cycle (TCA cycle, Krebs cycle) (M00009)
Pyruvate oxidation, pyruvate => acetyl-CoA (M00307)
Methylcitrate cycle (M00982)
